Regulon: Pavir.7KG171600 targets
Species: Panicum virgatum
Database: PlantRegMap

Genes with the motif in their promoter (969):
Pavir.3KG490100, Pavir.J636100, Pavir.7NG170900, Pavir.7KG161200, Pavir.5NG532900, Pavir.4NG232400, Pavir.4NG002200, Pavir.5KG121600, Pavir.2KG495400, Pavir.1NG417200, Pavir.4KG154100, Pavir.3KG137800, Pavir.5KG286400, Pavir.5NG366300, Pavir.1KG120700, Pavir.5KG172100, Pavir.5KG420500, Pavir.1KG124400, Pavir.9KG505800, Pavir.7NG147700, Pavir.5NG368400, Pavir.1NG509700, Pavir.9NG379400, Pavir.9NG456200, Pavir.1NG463900,
Pavir.8KG334400, Pavir.5NG437200, Pavir.3NG056600, Pavir.2KG011800, Pavir.2NG190500, Pavir.4NG304400, Pavir.5NG565800, Pavir.8NG216000, Pavir.4NG010900, Pavir.6NG207600, Pavir.9KG561900, Pavir.7NG389000, Pavir.J468700, Pavir.5NG635500, Pavir.5KG563700, Pavir.3NG037800, Pavir.6KG134700, Pavir.2KG576800, Pavir.J332200, Pavir.3KG154500, Pavir.7KG051600, Pavir.5NG600500, Pavir.8KG270400, Pavir.6KG145200, Pavir.9KG596100,
Pavir.6NG011700, Pavir.1NG193400, Pavir.5NG320900, Pavir.2KG454400, Pavir.3KG417700, Pavir.9KG260500, Pavir.6NG223300, Pavir.5NG224300, Pavir.3KG143300, Pavir.5KG744800, Pavir.9KG634000, Pavir.8KG145000, Pavir.1KG369400, Pavir.4KG410200, Pavir.8NG130300, Pavir.8NG257400, Pavir.5KG056500, Pavir.4KG334300, Pavir.8NG164200, Pavir.9KG382200, Pavir.4KG140400, Pavir.5KG562800, Pavir.7KG154200, Pavir.2NG140800, Pavir.3KG453000,
Pavir.5NG170800, Pavir.7NG001200, Pavir.4NG013600, Pavir.5KG646700, Pavir.7NG411500, Pavir.1NG256300, Pavir.3KG210900, Pavir.3NG257700, Pavir.9NG566200, Pavir.9NG316600, Pavir.5KG083900, Pavir.2NG019500, Pavir.5NG524200, Pavir.J019600, Pavir.8NG271200, Pavir.J117900, Pavir.7NG260300, Pavir.2NG189500, Pavir.4KG181700, Pavir.4NG042600, Pavir.2KG042900, Pavir.2KG155100, Pavir.6NG081100, Pavir.5KG005300, Pavir.4NG074800,
Pavir.5KG000800, Pavir.1KG013100, Pavir.J226800, Pavir.3KG231500, Pavir.5KG161400, Pavir.5KG329500, Pavir.8NG350400, Pavir.4KG182600, Pavir.7KG369500, Pavir.3KG415400, Pavir.1KG140600, Pavir.J157100, Pavir.5NG225200, Pavir.9NG082200, Pavir.3KG394800, Pavir.J147700, Pavir.J170900, Pavir.7KG304900, Pavir.9KG533900, Pavir.9NG373900, Pavir.7NG016900, Pavir.7KG059300, Pavir.6NG182000, Pavir.2NG168100, Pavir.2KG081400,
Pavir.6KG077800, Pavir.4NG337400, Pavir.8KG364900, Pavir.9KG191100, Pavir.4NG042400, Pavir.9KG639500, Pavir.9KG237200, Pavir.9NG426900, Pavir.1NG266800, Pavir.6NG178800, Pavir.2KG449400, Pavir.2KG194400, Pavir.5KG246300, Pavir.1KG543900, Pavir.5KG306900, Pavir.1KG252700, Pavir.3KG336200, Pavir.7KG028800, Pavir.6KG319100, Pavir.8NG127600, Pavir.4KG096200, Pavir.1KG448600, Pavir.9NG476300, Pavir.8KG202500, Pavir.8NG310700,
Pavir.2NG018900, Pavir.7NG265600, Pavir.6NG172700, Pavir.5KG689000, Pavir.5KG744500, Pavir.2KG577300, Pavir.9KG160700, Pavir.2NG641400, Pavir.5NG368800, Pavir.7NG432600, Pavir.8KG088200, Pavir.2NG247100, Pavir.2NG620200, Pavir.3NG177000, Pavir.5KG015900, Pavir.1KG363000, Pavir.1NG147400, Pavir.8NG314700, Pavir.J146100, Pavir.5NG282100, Pavir.8KG291700, Pavir.J202800, Pavir.6NG125000, Pavir.3KG230300, Pavir.2NG601000,
Pavir.9KG236800, Pavir.9NG053900, Pavir.1KG113400, Pavir.8KG261200, Pavir.8KG253500, Pavir.6NG241300, Pavir.7NG000600, Pavir.9NG212200, Pavir.2NG082400, Pavir.8KG146600, Pavir.2NG329700, Pavir.6NG361200, Pavir.3KG548700, Pavir.7KG401700, Pavir.2NG098300, Pavir.2KG540900, Pavir.3NG017900, Pavir.5NG377500, Pavir.4KG138600, Pavir.3KG394400, Pavir.8KG354800, Pavir.J102700, Pavir.4KG103800, Pavir.7KG297700, Pavir.1NG047700,
Pavir.9KG293000, Pavir.J276500, Pavir.5NG169700, Pavir.8NG345900, Pavir.3NG170200, Pavir.9KG599600, Pavir.7NG146600, Pavir.9KG635100, Pavir.7KG217000, Pavir.4NG146600, Pavir.8KG176300, Pavir.6NG058200, Pavir.1KG359100, Pavir.6KG223000, Pavir.2KG226100, Pavir.1KG114300, Pavir.5NG293500, Pavir.9KG125300, Pavir.6KG128400, Pavir.3KG074800, Pavir.3NG036900, Pavir.9NG748900, Pavir.6KG119900, Pavir.8KG124600, Pavir.1KG371700,
Pavir.9KG393900, Pavir.4NG120700, Pavir.2KG132600, Pavir.5KG216500, Pavir.8NG252700, Pavir.9KG496200, Pavir.1KG269600, Pavir.6KG323000, Pavir.3NG100800, Pavir.9KG655800, Pavir.1NG460800, Pavir.6KG094800, Pavir.2KG119800, Pavir.2KG284800, Pavir.J568200, Pavir.2NG381000, Pavir.5KG079300, Pavir.5KG486300, Pavir.7NG198900, Pavir.5KG728600, Pavir.3NG277300, Pavir.5NG290700, Pavir.9NG236800, Pavir.2KG087600, Pavir.6NG024000,
Pavir.9NG279100, Pavir.2KG336100, Pavir.J407200, Pavir.6KG046200, Pavir.6NG292900, Pavir.9NG152400, Pavir.8KG245300, Pavir.4NG128800, Pavir.8KG331500, Pavir.2KG270800, Pavir.3NG051300, Pavir.5NG291300, Pavir.6KG063100, Pavir.6NG010900, Pavir.9NG017800, Pavir.7NG279700, Pavir.3KG453100, Pavir.5NG595900, Pavir.6KG291500, Pavir.2KG137700, Pavir.9NG505400, Pavir.7NG192600, Pavir.2KG028500, Pavir.5KG170800, Pavir.2KG463000,
Pavir.2KG234500, Pavir.J032800, Pavir.5KG461400, Pavir.5NG396900, Pavir.9KG474300, Pavir.J286300, Pavir.5KG423800, Pavir.9NG708300, Pavir.5KG698900, Pavir.9KG549400, Pavir.7KG362200, Pavir.8NG049100, Pavir.5NG531200, Pavir.5KG183600, Pavir.7KG358200, Pavir.J756100, Pavir.5KG198300, Pavir.1KG271600, Pavir.6NG211800, Pavir.6KG213400, Pavir.7KG041500, Pavir.J478800, Pavir.4NG340100, Pavir.4NG151400, Pavir.6KG191900,
Pavir.5KG688900, Pavir.7KG195700, Pavir.7NG315200, Pavir.4KG187100, Pavir.6NG018800, Pavir.7KG169800, Pavir.1NG430200, Pavir.2KG426000, Pavir.J715100, Pavir.7KG200500, Pavir.J595700, Pavir.5KG411000, Pavir.3KG030400, Pavir.1NG134300, Pavir.4KG335400, Pavir.6NG170500, Pavir.7KG262000, Pavir.J362000, Pavir.2KG335500, Pavir.2NG041800, Pavir.J438800, Pavir.7NG265700, Pavir.3KG013400, Pavir.J393300, Pavir.5KG203500,
Pavir.9NG806900, Pavir.7NG313700, Pavir.2NG620600, Pavir.3KG397500, Pavir.5NG521700, Pavir.9NG828100, Pavir.3KG120700, Pavir.9NG103200, Pavir.5NG238500, Pavir.2KG055300, Pavir.9NG627600, Pavir.3KG149200, Pavir.4KG157200, Pavir.1KG137800, Pavir.2KG520500, Pavir.8KG018400, Pavir.9KG292100, Pavir.2NG413300, Pavir.4KG154000, Pavir.9NG138600, Pavir.3KG179500, Pavir.9NG622100, Pavir.9NG569600, Pavir.5KG099400, Pavir.9KG471900,
Pavir.4KG216000, Pavir.2KG453000, Pavir.2NG531200, Pavir.2KG053800, Pavir.8KG043700, Pavir.4NG249900, Pavir.1NG339700, Pavir.4KG170600, Pavir.5KG747800, Pavir.2NG233400, Pavir.5KG762000, Pavir.4NG147500, Pavir.1KG341800, Pavir.9KG474200, Pavir.4KG038100, Pavir.J726300, Pavir.1KG552700, Pavir.5KG692800, Pavir.1NG266700, Pavir.J285000, Pavir.7NG105500, Pavir.8KG253800, Pavir.3NG252100, Pavir.J531000, Pavir.7NG232500,
Pavir.5KG308000, Pavir.8NG354600, Pavir.9NG224600, Pavir.3KG369200, Pavir.9NG064000, Pavir.4KG311300, Pavir.6NG106100, Pavir.6KG269000, Pavir.9NG646700, Pavir.5NG499600, Pavir.3KG154400, Pavir.6KG180300, Pavir.8KG369900, Pavir.7KG232700, Pavir.7KG088300, Pavir.9NG851800, Pavir.8NG199300, Pavir.1KG338000, Pavir.7NG092700, Pavir.2KG382500, Pavir.2KG246700, Pavir.2KG180800, Pavir.3NG143800, Pavir.9KG155000, Pavir.9KG596200,
Pavir.8KG356200, Pavir.2NG060800, Pavir.7NG411200, Pavir.5KG726500, Pavir.1KG219000, Pavir.8KG271000, Pavir.6KG370300, Pavir.1KG416800, Pavir.8NG190400, Pavir.J693500, Pavir.2NG304400, Pavir.6NG144200, Pavir.7KG024800, Pavir.3NG107400, Pavir.J168400, Pavir.J719200, Pavir.3NG277200, Pavir.9KG341100, Pavir.9NG483600, Pavir.J551700, Pavir.J081700, Pavir.4KG042800, Pavir.1KG370600, Pavir.9KG272600, Pavir.2KG095100,
Pavir.7KG173600, Pavir.9NG547000, Pavir.5KG255400, Pavir.4KG093000, Pavir.9NG221600, Pavir.2NG250400, Pavir.4KG314900, Pavir.9NG628900, Pavir.J161700, Pavir.8NG266400, Pavir.4KG193900, Pavir.7NG307800, Pavir.9NG418000, Pavir.J542500, Pavir.5KG573500, Pavir.1NG435500, Pavir.6NG262500, Pavir.9KG372000, Pavir.3KG020200, Pavir.2NG364500, Pavir.1KG055200, Pavir.6KG097900, Pavir.7KG297600, Pavir.5NG530500, Pavir.4NG017700,
Pavir.3NG129100, Pavir.5NG516000, Pavir.3KG243900, Pavir.5NG356400, Pavir.7NG409200, Pavir.5KG204300, Pavir.5KG741300, Pavir.9NG583300, Pavir.6KG372100, Pavir.9NG020000, Pavir.1KG460400, Pavir.7KG048700, Pavir.1NG187400, Pavir.3NG283400, Pavir.5NG235600, Pavir.3KG566000, Pavir.3KG093400, Pavir.9NG376800, Pavir.6NG312900, Pavir.2KG280500, Pavir.8NG123000, Pavir.4KG049100, Pavir.1NG123900, Pavir.1NG142600, Pavir.7NG236500,
Pavir.6KG068000, Pavir.2NG331100, Pavir.6KG311700, Pavir.9KG375400, Pavir.3KG148900, Pavir.8NG010900, Pavir.3KG244100, Pavir.1NG261000, Pavir.3KG076200, Pavir.3KG115500, Pavir.1NG165700, Pavir.2NG501100, Pavir.5NG644600, Pavir.9NG129600, Pavir.J228900, Pavir.5NG456500, Pavir.8NG276400, Pavir.1NG423200, Pavir.7KG002300, Pavir.9NG216500, Pavir.7NG028000, Pavir.3NG178600, Pavir.6KG198000, Pavir.6KG318700, Pavir.7KG329100,
Pavir.6KG413300, Pavir.7KG315600, Pavir.7KG351900, Pavir.9NG359000, Pavir.2NG441800, Pavir.5NG484000, Pavir.4KG395400, Pavir.7KG329800, Pavir.5NG247800, Pavir.5KG283800, Pavir.9KG367100, Pavir.4NG179400, Pavir.7NG232700, Pavir.2KG383100, Pavir.3KG549300, Pavir.5KG666100, Pavir.3KG459100, Pavir.8NG327200, Pavir.4KG134400, Pavir.9KG114300, Pavir.5NG237300, Pavir.9NG515800, Pavir.7KG278200, Pavir.5NG368600, Pavir.4NG297000,
Pavir.7KG076400, Pavir.8NG236300, Pavir.J265300, Pavir.9KG196500, Pavir.J647400, Pavir.6KG384100, Pavir.3KG077900, Pavir.1KG138200, Pavir.3KG251700, Pavir.5KG028800, Pavir.3KG481600, Pavir.1KG121400, Pavir.9KG218500, Pavir.6NG362800, Pavir.2NG358800, Pavir.2KG375800, Pavir.1KG215900, Pavir.3KG124000, Pavir.4KG130000, Pavir.2KG542000, Pavir.1KG269900, Pavir.4KG038000, Pavir.1KG110200, Pavir.4NG005300, Pavir.7NG128200,
Pavir.J268700, Pavir.8KG181500, Pavir.9KG312200, Pavir.9NG142200, Pavir.6KG020700, Pavir.J261500, Pavir.5NG353200, Pavir.7NG064800, Pavir.9KG358100, Pavir.5NG394500, Pavir.8NG243700, Pavir.8NG233300, Pavir.9KG231900, Pavir.2NG523400, Pavir.9NG086000, Pavir.5NG183700, Pavir.9NG038400, Pavir.9NG309500, Pavir.3KG137100, Pavir.3KG076400, Pavir.7NG201600, Pavir.2NG445700, Pavir.4NG251000, Pavir.6KG161000, Pavir.5NG088000,
Pavir.2KG131500, Pavir.8KG393200, Pavir.1KG110100, Pavir.3KG511800, Pavir.2KG573800, Pavir.9NG537500, Pavir.2NG265400, Pavir.9KG166800, Pavir.6NG208500, Pavir.6NG006900, Pavir.J111600, Pavir.3KG315600, Pavir.9NG699400, Pavir.2KG226700, Pavir.6KG262000, Pavir.5KG427800, Pavir.6NG293600, Pavir.7KG366500, Pavir.2KG051100, Pavir.7NG235000, Pavir.2NG304900, Pavir.9KG525900, Pavir.8NG124400, Pavir.3KG355900, Pavir.7NG066800,
Pavir.9KG245100, Pavir.9KG373600, Pavir.5KG614800, Pavir.8NG330800, Pavir.8KG118100, Pavir.1KG382400, Pavir.8NG140300, Pavir.6KG108400, Pavir.1NG547900, Pavir.4NG186500, Pavir.3NG003900, Pavir.1NG556400, Pavir.8KG093700, Pavir.7KG418000, Pavir.9NG029600, Pavir.7KG240500, Pavir.1NG302200, Pavir.4NG149800, Pavir.9NG073500, Pavir.9NG547200, Pavir.3KG419700, Pavir.4NG157400, Pavir.3NG297700, Pavir.7KG270000, Pavir.8KG125000,
Pavir.9NG630400, Pavir.7NG286800, Pavir.5KG378200, Pavir.J474500, Pavir.7NG280600, Pavir.2KG166800, Pavir.1KG359300, Pavir.5NG065800, Pavir.6KG350200, Pavir.8KG221700, Pavir.3KG061800, Pavir.4KG149200, Pavir.6KG253000, Pavir.7NG305800, Pavir.9NG139000, Pavir.8KG041300, Pavir.6NG270600, Pavir.J177600, Pavir.9KG137300, Pavir.2KG393800, Pavir.5KG441500, Pavir.2NG534200, Pavir.1NG426400, Pavir.4KG054200, Pavir.3NG033400,
Pavir.9NG576200, Pavir.8KG287800, Pavir.6NG278700, Pavir.9KG046100, Pavir.8NG078000, Pavir.5KG687000, Pavir.3NG223400, Pavir.9KG377000, Pavir.1KG182100, Pavir.3NG220700, Pavir.6NG257200, Pavir.6NG257900, Pavir.J667500, Pavir.1NG345900, Pavir.2KG170600, Pavir.5NG464600, Pavir.3KG173200, Pavir.2NG195100, Pavir.5NG333400, Pavir.5NG272100, Pavir.7NG297900, Pavir.5NG617100, Pavir.4KG268900, Pavir.1NG055600, Pavir.5KG296100,
Pavir.1KG462200, Pavir.2NG337800, Pavir.1NG155000, Pavir.3KG534800, Pavir.2NG215700, Pavir.7KG124800, Pavir.2NG032200, Pavir.2NG204100, Pavir.9NG018500, Pavir.1KG223200, Pavir.5KG663000, Pavir.3KG541300, Pavir.6KG088100, Pavir.4NG169000, Pavir.2NG523200, Pavir.1NG277000, Pavir.5NG088100, Pavir.4KG094900, Pavir.9NG036700, Pavir.5KG440700, Pavir.9NG703300, Pavir.5NG259200, Pavir.1KG404100, Pavir.5KG459200, Pavir.2NG430100,
Pavir.6KG274900, Pavir.6NG290500, Pavir.1KG138100, Pavir.3KG497600, Pavir.5NG175400, Pavir.6KG258500, Pavir.8NG228600, Pavir.2KG099400, Pavir.5KG719700, Pavir.5KG574700, Pavir.5KG332200, Pavir.1NG234400, Pavir.1NG059200, Pavir.2KG535500, Pavir.7KG253000, Pavir.3KG569600, Pavir.9NG804300, Pavir.8NG202400, Pavir.2NG564000, Pavir.7NG316900, Pavir.9NG376100, Pavir.5KG001000, Pavir.7KG084000, Pavir.1NG495500, Pavir.6NG134500,
Pavir.9NG396000, Pavir.3KG551200, Pavir.5NG467700, Pavir.3KG400700, Pavir.7NG196400, Pavir.4NG143300, Pavir.9NG264600, Pavir.6NG200500, Pavir.2KG034800, Pavir.9NG411800, Pavir.4NG126900, Pavir.7NG350200, Pavir.4NG131900, Pavir.3KG089400, Pavir.5KG679000, Pavir.3KG162500, Pavir.5KG124300, Pavir.4NG334400, Pavir.5NG517000, Pavir.5KG222700, Pavir.9KG146500, Pavir.3NG308800, Pavir.6KG190800, Pavir.6KG047700, Pavir.5KG590000,
Pavir.9KG341200, Pavir.5NG516600, Pavir.8KG144800, Pavir.6KG270000, Pavir.9KG104400, Pavir.2KG593200, Pavir.4NG296600, Pavir.5NG362300, Pavir.J283600, Pavir.5KG481700, Pavir.9NG796000, Pavir.3NG104100, Pavir.3KG458900, Pavir.5NG495800, Pavir.1KG215400, Pavir.2KG410300, Pavir.4KG222100, Pavir.1KG369600, Pavir.8KG259000, Pavir.5NG211000, Pavir.5NG433400, Pavir.5KG486200, Pavir.8KG268400, Pavir.9KG628800, Pavir.5NG383300,
Pavir.J339700, Pavir.8KG126500, Pavir.5KG423900, Pavir.8NG104300, Pavir.3NG182000, Pavir.6KG280400, Pavir.1KG231500, Pavir.8NG231200, Pavir.9KG465700, Pavir.3KG460000, Pavir.8KG344700, Pavir.6NG312500, Pavir.8KG149600, Pavir.7KG435500, Pavir.5NG211200, Pavir.9NG727900, Pavir.3KG117600, Pavir.8KG238200, Pavir.3KG151900, Pavir.6KG163800, Pavir.4KG098700, Pavir.4KG269000, Pavir.5NG186200, Pavir.7NG407100, Pavir.9NG227000,
Pavir.J139400, Pavir.6KG067900, Pavir.5KG261900, Pavir.9KG403300, Pavir.7KG346200, Pavir.3NG096300, Pavir.9NG036500, Pavir.8NG098600, Pavir.5NG259900, Pavir.2NG291900, Pavir.2KG581600, Pavir.9NG469100, Pavir.6KG184700, Pavir.3KG444900, Pavir.1KG320300, Pavir.9NG183200, Pavir.7NG422500, Pavir.3NG255800, Pavir.8KG344900, Pavir.5KG329800, Pavir.2NG457800, Pavir.1KG474500, Pavir.5KG298700, Pavir.4NG106100, Pavir.5NG171500,
Pavir.9NG447200, Pavir.9NG376600, Pavir.2NG296600, Pavir.2NG056600, Pavir.5KG162400, Pavir.3NG060600, Pavir.3KG167100, Pavir.9NG647400, Pavir.8KG275100, Pavir.6NG144300, Pavir.4KG091700, Pavir.8NG289300, Pavir.5KG193000, Pavir.3KG257600, Pavir.5KG130200, Pavir.6KG160900, Pavir.6KG271700, Pavir.3NG262200, Pavir.1KG382300, Pavir.9NG547100, Pavir.1NG496200, Pavir.5NG423600, Pavir.3KG369300, Pavir.5NG334400, Pavir.1KG183800,
Pavir.1NG332700, Pavir.8KG258200, Pavir.6KG214100, Pavir.7NG052900, Pavir.6KG074000, Pavir.2NG190100, Pavir.5KG615900, Pavir.9KG192400, Pavir.8NG182700, Pavir.3KG115700, Pavir.9NG637200, Pavir.6KG351700, Pavir.J207500, Pavir.9KG111900, Pavir.2KG027500, Pavir.9NG459400, Pavir.5KG496200, Pavir.3KG347900, Pavir.2NG566900, Pavir.7NG229400, Pavir.3NG238600, Pavir.4KG171000, Pavir.5KG580100, Pavir.5KG519500, Pavir.6KG152400,
Pavir.2KG557100, Pavir.9NG396900, Pavir.7NG048000, Pavir.9NG555600, Pavir.5NG446800, Pavir.8NG215400, Pavir.1KG099200, Pavir.3NG274100, Pavir.7NG075600, Pavir.3KG121200, Pavir.6KG364200, Pavir.5NG038000, Pavir.J499000, Pavir.6NG046900, Pavir.1NG222200, Pavir.5KG067700, Pavir.9NG347300, Pavir.5KG324700, Pavir.J114200, Pavir.4KG082600, Pavir.5NG579500, Pavir.9NG203300, Pavir.2KG214800, Pavir.4KG140900, Pavir.1KG513700,
Pavir.9KG046200, Pavir.6KG151800, Pavir.1NG357500, Pavir.9NG239000, Pavir.J560600, Pavir.8KG344800, Pavir.8KG094500, Pavir.J427400, Pavir.8KG198600, Pavir.7KG155700, Pavir.J489000, Pavir.2NG056700, Pavir.9KG391900, Pavir.2NG379700, Pavir.1NG564000, Pavir.9NG572600, Pavir.7KG307900, Pavir.6NG141500, Pavir.7KG259800, Pavir.8NG022800, Pavir.7KG335400, Pavir.9NG387600, Pavir.6KG006400, Pavir.2KG061100, Pavir.9NG701800,
Pavir.1KG421300, Pavir.7NG343000, Pavir.3KG305500, Pavir.4NG273600, Pavir.7NG164500, Pavir.8KG378500, Pavir.4KG323300, Pavir.4NG266700, Pavir.8NG141700, Pavir.5NG600400, Pavir.3KG398600, Pavir.1NG468400, Pavir.5KG456400, Pavir.2NG411300, Pavir.2KG187000, Pavir.1NG396500, Pavir.3KG249300, Pavir.1NG309900, Pavir.1KG138300, Pavir.2NG204700, Pavir.6NG219600, Pavir.8KG224800, Pavir.8KG066800, Pavir.5NG071500, Pavir.5NG262300,
Pavir.4KG147100, Pavir.4NG152900, Pavir.1KG434900, Pavir.1NG375200, Pavir.5NG544500, Pavir.4KG274500, Pavir.9NG523600, Pavir.9NG054400, Pavir.1NG327100, Pavir.2NG179900, Pavir.2NG198900, Pavir.2KG206700, Pavir.9NG692900, Pavir.9NG495600, Pavir.6KG189900, Pavir.9NG427500, Pavir.2KG396200, Pavir.1KG106200, Pavir.2NG117000
